# Mycolic acid biosynthesis - Candidatus Ponderosibacter sp. Uisw_141_02
KEGG pathway pond00074
Organism: Candidatus Ponderosibacter sp. Uisw_141_02 (Prokaryotes > Bacteria > Alphaproteobacteria > Ponderosibacter)
Derived from the reference map by orthology, which does not show that the pathway is active here.
Only part of this genome's gene assignments is listed here.
Class: Metabolism > Lipid metabolism

Reactions:
  Apo-[acyl-carrier protein] => Acyl-carrier protein. CoA + Apo-[acyl-carrier protein] <=> Adenosine 3',5'-bisphosphate + Acyl-carrier protein (R01625, EC 2.7.8.7). Catalysed by holo-[acyl-carrier protein] synthase: acpS (ABXT40_06080).
